EIF5A hypusination in Hermetia illucens

Class: Protein modification. Proteins placed by automatic annotation (unreviewed entries).

Member: deoxyhypusine monooxygenase (EC 1.14.99.29). Genes: HERILL_LOCUS14943 (A0A7R8V499)
  [eIF5A protein]-deoxyhypusine + AH2 + O2 = [eIF5A protein]-hypusine + A + H2O [RHEA:14101]
